# External stimuli response > toxic compounds > arsenic > glutathione-mediated detoxification

Organism: Oryza sativa ssp. indica
Source: MapMan bin assignment (PLAZA 5.0)

External stimuli response > toxic compounds > arsenic > glutathione-mediated detoxification > phytochelatin synthase (PCS) (2):
- OsR498G0510844100.01
- OsR498G0611469300.01

External stimuli response > toxic compounds > arsenic > glutathione-mediated detoxification > class lambda glutathione S-transferase (3):
OsR498G0305706800.01, OsR498G0305707200.01, OsR498G0305707600.01

Identifier: 26.7.2.3
Parent bin: External stimuli response > toxic compounds > arsenic
Child terms with annotated genes: External stimuli response > toxic compounds > arsenic > glutathione-mediated detoxification > phytochelatin synthase (PCS) (2); External stimuli response > toxic compounds > arsenic > glutathione-mediated detoxification > class lambda glutathione S-transferase (3)
